Polypeptide chain elongation in Streptococcus hillyeri

Class: Protein biosynthesis. Proteins placed by automatic annotation (unreviewed entries).

Other members. Genes: efp (EAF07_10270, A0A3L9DLL4)
